# Folate transport and metabolism - Euzebya pacifica
KEGG pathway euz04981
Organism: Euzebya pacifica (Prokaryotes > Bacteria > Actinomycetota > Euzebya)
Projected from a reference pathway through KEGG orthologs, so not all of it need apply to this organism.
Class: Organismal Systems > Digestive system

Genes:
- DVS28_a0695: 5-methyltetrahydrofolate--homocysteine methyltransferase [K00548; EC 2.1.1.13]
- DVS28_a0624: Serine hydroxymethyltransferase [K00600; EC 2.1.2.1]
- DVS28_a3767: Serine hydroxymethyltransferase [K00600; EC 2.1.2.1]
- DVS28_a2158: 5-FCL-like protein, but predicted not to be 5-formyltetrahydrofolate cyclo-ligase (5-FCL) [K01934; EC 6.3.3.2]
- DVS28_a3991: 5-formyltetrahydrofolate cyclo-ligase [K01934; EC 6.3.3.2]
